Galactose metabolism - Salvelinus fontinalis (brook trout)
KEGG pathway sfon00052
Organism: Salvelinus fontinalis (brook trout) (Eukaryotes > Animals > Fishes > other Teleostei)
Genes are placed on KEGG's reference pathway by orthology. The organism may not use every step.
Class: Metabolism > Carbohydrate metabolism

## Galactose degradation, Leloir pathway, galactose => alpha-D-glucose-1P (module M00632, partly present)
1. D-Galactose <=> alpha-D-Galactose (R10619, EC 5.1.3.3). Catalysed by aldose 1-epimerase: galm (129858766).
2. alpha-D-Galactose => alpha-D-Galactose 1-phosphate. Reaction R01092. No gene is listed for this step.
3. alpha-D-Galactose 1-phosphate + UDP-glucose <=> UDP-alpha-D-galactose + D-Glucose 1-phosphate. UDP-glucose + alpha-D-Galactose 1-phosphate <=> D-Glucose 1-phosphate + UDP-alpha-D-galactose (R00955, EC 2.7.7.12). Catalysed by UDPglucose--hexose-1-phosphate uridylyltransferase: galt (129810648).
4. UDP-alpha-D-galactose <=> UDP-glucose. UDP-glucose <=> UDP-alpha-D-galactose (R00291, EC 5.1.3.2). Catalysed by UDP-glucose 4-epimerase: 129811549, 129812776.

## Further reactions
D-Galactose <=> Galactitol. D-Galactose + NADH + H+ <=> Galactitol + NAD+ (R01093, EC 1.1.1.21). Catalysed by aldehyde reductase: 129838493, 129865342.
D-Tagatose 6-phosphate <=> D-Tagatose 1,6-bisphosphate. D-Tagatose 6-phosphate + ATP <=> D-Tagatose 1,6-bisphosphate + ADP (R03236, EC 2.7.1.11). Catalysed by 6-phosphofructokinase 1: 129814169, 129815531, pfkla (129816965), pfkpa (129822859), 129823976, 129829613, 129848359, 129860501.
D-Tagatose 6-phosphate <=> D-Tagatose 1,6-bisphosphate. CTP + D-Tagatose 6-phosphate <=> CDP + D-Tagatose 1,6-bisphosphate (R03237, EC 2.7.1.11). Catalysed by 6-phosphofructokinase 1: 129814169, 129815531, pfkla, pfkpa, 129823976, 129829613, 129848359, 129860501.
D-Tagatose 6-phosphate <=> D-Tagatose 1,6-bisphosphate. UTP + D-Tagatose 6-phosphate <=> UDP + D-Tagatose 1,6-bisphosphate (R03238, EC 2.7.1.11). Catalysed by 6-phosphofructokinase 1: 129814169, 129815531, pfkla, pfkpa, 129823976, 129829613, 129848359, 129860501.
D-Tagatose 6-phosphate <=> D-Tagatose 1,6-bisphosphate. ITP + D-Tagatose 6-phosphate <=> IDP + D-Tagatose 1,6-bisphosphate (R03239, EC 2.7.1.11). Catalysed by 6-phosphofructokinase 1: 129814169, 129815531, pfkla, pfkpa, 129823976, 129829613, 129848359, 129860501.
D-Galactose <=> Galactitol. D-Galactose + NADPH + H+ <=> Galactitol + NADP+ (R01095, EC 1.1.1.21). Catalysed by aldehyde reductase: 129838493, 129865342.
UDP-alpha-D-galactose => Lactose. UDP-alpha-D-galactose + D-Glucose <=> UDP + Lactose (R00503, EC 2.4.1.22). Catalysed by beta-1,4-galactosyltransferase 1: 129827901, 129840933, 129841132, 129841151, 129858133; beta-1,4-galactosyltransferase 2: 129814106, b4galt2 (129824031).
Lactose => alpha-D-Glucose + D-Galactose. Lactose + H2O <=> alpha-D-Glucose + D-Galactose (R01678, EC 3.2.1.108, 3.2.1.23). Catalysed by lactase-phlorizin hydrolase: 129821384; beta-galactosidase: glb1 (129855830).
alpha-D-Glucose <=> alpha-D-Glucose 6-phosphate. ATP + alpha-D-Glucose <=> ADP + alpha-D-Glucose 6-phosphate (R01786, EC 2.7.1.1, 2.7.1.2). Catalysed by hexokinase: 129818234, 129826536, 129828673, 129837207, 129839303, 129853478, hk1 (129860358), hkdc1 (129860365); glucokinase: 129826740, gck (129853805).
alpha-D-Glucose 6-phosphate <=> alpha-D-Glucose. alpha-D-Glucose 6-phosphate + H2O <=> alpha-D-Glucose + Orthophosphate (R01788, EC 3.1.3.9). Catalysed by glucose-6-phosphatase: 129821295, 129827780, g6pc3 (129828857), 129829210, g6pc1a.1 (129829212), 129833158, 129841000.
alpha-D-Galactosyl-(1->3)-1D-myo-inositol <=> D-Galactose + myo-Inositol. alpha-D-Galactosyl-(1->3)-1D-myo-inositol + H2O <=> myo-Inositol + D-Galactose (R01194, EC 3.2.1.22). Catalysed by alpha-galactosidase: gla (129858192).
Raffinose => Sucrose. Raffinose + H2O <=> D-Galactose + Sucrose (R01103, EC 3.2.1.22). Catalysed by alpha-galactosidase: gla.
Sucrose => D-Glucose + D-Fructose. Sucrose + H2O <=> D-Fructose + D-Glucose (R00801, EC 3.2.1.20). Catalysed by maltase-glucoamylase: si (129831693); lysosomal alpha-glucosidase: 129833629, 129833633, 129835283.
Melibiose => D-Galactose + D-Glucose. Melibiose + H2O <=> D-Galactose + D-Glucose (R01101, EC 3.2.1.22). Catalysed by alpha-galactosidase: gla.
Stachyose => D-Galactose + Raffinose. Stachyose + H2O <=> Raffinose + D-Galactose (R03634, EC 3.2.1.22). Catalysed by alpha-galactosidase: gla.
D-Gal alpha 1->6D-Gal alpha 1->6D-Glucose => Melibiose + D-Galactose. D-Gal alpha 1->6D-Gal alpha 1->6D-Glucose + H2O <=> D-Galactose + Melibiose (R05549, EC 3.2.1.22). Catalysed by alpha-galactosidase: gla.
D-Glucose 1-phosphate <=> UDP-glucose. UTP + D-Glucose 1-phosphate <=> Diphosphate + UDP-glucose (R00289, EC 2.7.7.9). Catalysed by UTP--glucose-1-phosphate uridylyltransferase: 129838540, 129839454, 129864879.
D-Glucose 1-phosphate <=> alpha-D-Glucose 6-phosphate (R00959, EC 5.4.2.2). Catalysed by phosphoglucomutase: 129814414, 129855526; phosphoglucomutase / phosphopentomutase: pgm2 (129854907).
3-beta-D-Galactosyl-sn-glycerol <=> Glycerol + D-Galactose. 3-beta-D-Galactosyl-sn-glycerol + H2O <=> D-Galactose + Glycerol (R01104, EC 3.2.1.22). Catalysed by alpha-galactosidase: gla.
Epimelibiose <=> D-Mannose + D-Galactose. Epimelibiose + H2O <=> D-Mannose + D-Galactose (R01329, EC 3.2.1.22). Catalysed by alpha-galactosidase: gla.
Melibiitol <=> D-Sorbitol + D-Galactose. Melibiitol + H2O <=> D-Sorbitol + D-Galactose (R02926, EC 3.2.1.22). Catalysed by alpha-galactosidase: gla.

## Modules complete in this genome
UDP-Gal biosynthesis, Gal => UDP-Gal (M00554)
